Organism: Aliidongia dinghuensis. Proteins placed by automatic annotation (unreviewed entries).

Sub-pathway: L-threonine from L-aspartate
Step 1 of 5: aspartate kinase (EC 2.7.2.4). Genes: GCM10011611_02180 (A0A8J2YNN8)
  L-aspartate + ATP = 4-phospho-L-aspartate + ADP [RHEA:23776]
Step 2 of 5: aspartate-semialdehyde dehydrogenase (EC 1.2.1.11). Genes: asd (GCM10011611_47150, A0A8J2YY19), asd (GCM10011611_60350, A0A8J2Z0X4)
  L-aspartate 4-semialdehyde + phosphate + NADP(+) = 4-phospho-L-aspartate + NADPH + H(+) [RHEA:24284]
Step 4 of 5: homoserine kinase (EC 2.7.1.39). Genes: thrB (GCM10011611_22850, A0A8J2YT78)
  L-homoserine + ATP = O-phospho-L-homoserine + ADP + H(+) [RHEA:13985]

Not placed at a step:
Other members. Genes: GCM10011611_37750 (A0A8J2YVI6)

Pathway: L-threonine biosynthesis (amino-acid biosynthesis) in Aliidongia dinghuensis.
